# Nucleotide excision repair - Guillardia theta
KEGG pathway gtt03420
Organism: Guillardia theta (Eukaryotes > Protists > other Eukaryota > Cryptomonads)
The steps and any description are KEGG's general ones. This genome's genes are matched to them by orthology.
Class: Genetic Information Processing > Replication and repair

[Genes]
* GUITHDRAFT_86348: hypothetical protein [K03868; EC 2.3.2.32]
* GUITHDRAFT_160035: hypothetical protein [K10609]
* GUITHDRAFT_143370: hypothetical protein [K10610]
* GUITHDRAFT_158867: hypothetical protein [K10610]
* GUITHDRAFT_103487: hypothetical protein [K10838]
* XPC (GUITHDRAFT_137564): Rad4,mus101,TopBP1 nucleotide excision repair [K10838]
* Rad23 (GUITHDRAFT_166946): Rad23 nucleotide excision repair protein binds to XPC [K10839]
* GUITHDRAFT_64501: hypothetical protein [K10839]
* GUITHDRAFT_106281: hypothetical protein [K10570]
* Rpb1 (GUITHDRAFT_104636): Rpb1, RNA polymerase II largest subunit [K03006; EC 2.7.7.6]
* GUITHDRAFT_159421: hypothetical protein [K03010; EC 2.7.7.6]
* GUITHDRAFT_100722: hypothetical protein [K03011]
* GUITHDRAFT_161305: DNA-directed RNA polymerase II subunit, RPB4 [K03012]
* GUITHDRAFT_163048: hypothetical protein [K03013]
* GUITHDRAFT_71663: hypothetical protein [K03014]
* GUITHDRAFT_73062: hypothetical protein [K03014]
* GUITHDRAFT_106397: DNA-directed RNA polymerase II subunit RPB7 [K03015]
* GUITHDRAFT_62660: DNA-directed RNA polymerases I, II, and III subunit RPABC3 [K03016]
* GUITHDRAFT_175430: RNA polymerase II subunit 9, RPB9 [K03017]
* GUITHDRAFT_75411: hypothetical protein [K03007]
* GUITHDRAFT_88655: hypothetical protein [K03007]
* GUITHDRAFT_68598: hypothetical protein [K02202; EC 2.7.11.22, 2.7.11.23]
* GUITHDRAFT_83848: hypothetical protein [K02202; EC 2.7.11.22, 2.7.11.23]
* GUITHDRAFT_162398: hypothetical protein [K06634]
* ERCC3 (GUITHDRAFT_110061): ERCC3/XPB/SSL2/Rad25 nucleotide excision repair [K10843; EC 5.6.2.4]
* ERCC2 (GUITHDRAFT_160030): ERCC2/XPD/Rad3 nucleotide excision repair [K10844; EC 5.6.2.3]
* GUITHDRAFT_151762: hypothetical protein [K10845]
* TFIIH (GUITHDRAFT_139251): SSL1 transcription factor & nucleotide excision repair [K03142]
* GUITHDRAFT_87651: hypothetical protein [K03143]
* TFB2 (GUITHDRAFT_104031): TFB2 transcription factor B2 nucleotide excision repair [K03144]
* RPA1 (GUITHDRAFT_166372): replication protein A1, 70kDa [K07466]
* RPA2 (GUITHDRAFT_88915): replication protein A2, 32kDa [K10739]
* RPA3 (GUITHDRAFT_161471): replication protein A3, 14kDa [K10740]
* ERCC1 (GUITHDRAFT_69282): ERCC1/Rad10 nucleotide excision repair [K10849]
* POLD1 (GUITHDRAFT_157206): DNA polymerase delta catalytic subunit [K02327; EC 2.7.7.7]
* POLD1 (GUITHDRAFT_58952): DNA polymerase delta catalytic subunit [K02327; EC 2.7.7.7]
* POLD1 (GUITHDRAFT_61015): DNA polymerase delta catalytic subunit [K02327; EC 2.7.7.7]
* POLD2 (GUITHDRAFT_68747): DNA polymerase delta small subunit [K02328]
* POLD4 (GUITHDRAFT_84065): DNA polymerase delta subunit 4 [K03505]
* POLE1 (GUITHDRAFT_97375): DNA polymerase epsilon catalytic subunit [K02324; EC 2.7.7.7]
* POLE2 (GUITHDRAFT_78908): DNA polymerase epsilon subunit [K02325; EC 2.7.7.7]
* GUITHDRAFT_106949: hypothetical protein [K02326; EC 2.7.7.7]
* PCNA (GUITHDRAFT_144189): proliferating cell nuclear antigen [K04802]
* RFC1 (GUITHDRAFT_100231): replication factor
